Riboflavin metabolism in Gloeomargarita lithophora Alchichica D10
Subsystem of EMBL GEMs Gloeomargarita lithophora Alchichica D10, a genome-scale metabolic model of Gloeomargarita lithophora Alchichica D10. It holds 3 reactions and 3 genes.
The model file names no subsystems; reactions are grouped by the subsystem or pathway that their identifiers have in BiGG, VMH, KEGG or MetaCyc, so a group may be only a fragment of its pathway.

- FMN + H2O → Phosphate + Riboflavin in the cytosol. ACP1 FMN (EC 3.1.3.2), encoded by WP_071454964.1.
- GTP + 3 H2O → Formate + 2 H+ + Diphosphate + 2 5 Diamino 6 hydroxy 4 5 phosphoribosylamino pyrimidine in the cytosol. GTP cyclohydrolase II, encoded by WP_071454273.1.
- H+ + H2O + 2 5 Diamino 6 hydroxy 4 5 phosphoribosylamino pyrimidine → 5-Amino-6-(5'-phosphoribosylamino)uracil + Ammonium in the cytosol. Diaminohydroxyphosphoribosylaminopyrimidine deaminase, encoded by WP_071455142.1.

Genes: WP_071454964.1, WP_071455142.1, WP_071454273.1